# Redox homeostasis > thiol-based redox regulation > thioredoxin activities > plastidial thioredoxin (CDSP32)

Organism: Acer truncatum
Source: MapMan bin assignment (PLAZA 5.0)

Genes assigned to this bin (1):
- Atru.chr13.215

Identifier: 10.4.3.10
Parent bin: Redox homeostasis > thiol-based redox regulation > thioredoxin activities
